EMBL GEMs Pseudonocardia oroxyli CGMCC 4 3143: Fatty Acid Metabolism
Organism: Pseudonocardia oroxyli CGMCC 4 3143
11 reactions and 6 genes.
The model file names no subsystems; reactions are grouped by the subsystem or pathway that their identifiers have in BiGG, VMH, KEGG or MetaCyc, so a group may be only a fragment of its pathway.

1. Palmitoyl CoA desaturase  n C160CoA   n C161CoA, EC 1.14.19.1
   H+ + NADPH + O2 + Palmitoyl-CoA (n-C16:0CoA) -> 2 H2O + Hexadecenoyl-CoA (n-C16:1CoA) + NADP+  (cytosol)
   Genes: WP_093082585.1

2. FAO10
   ATP + 9 CoA + 7 FAD + 8 H2O + 8 NAD+ + Octadecenoate (n-C18:1) -> 9 Acetyl-CoA + AMP + 7 FADH2 + 8 H+ + 8 NADH + Diphosphate  (cytosol)
   Genes: WP_093081902.1 and WP_093081920.1 and WP_093084715.1 and WP_093084717.1

3. FAO11
   ATP + 8 CoA + 6 FAD + 7 H2O + Hexadecenoate (n-C16:1) + 7 NAD+ -> 8 Acetyl-CoA + AMP + 6 FADH2 + 7 H+ + 7 NADH + Diphosphate  (cytosol)
   Genes: WP_093081902.1 and WP_093081920.1 and WP_093084715.1 and WP_093084717.1

4. Fatty acid synthase  n C140, EC 2.3.1.85
   Dodecanoate (n-C12:0) + 3 H+ + Malonyl-CoA + 2 NADPH -> CO2 + CoA + H2O + 2 NADP+ + Tetradecanoate (n-C14:0)  (cytosol)
   Genes: WP_093078973.1

5. Fatty acid oxidation (tetradecanoate)
   ATP + 7 CoA + 6 FAD + 6 H2O + 6 NAD+ + Tetradecanoate (n-C14:0) -> 7 Acetyl-CoA + AMP + 6 FADH2 + 6 H+ + 6 NADH + Diphosphate  (cytosol)
   Genes: WP_093081902.1 and WP_093081920.1 and WP_093084715.1 and WP_093084717.1

6. PLCD
   H2O + Phosphatidyl 1D myo inositol -> 1,2-Diacyl-sn-glycerol (dihexadecanoyl, n-C16:0) + H+ + 1D-myo-Inositol 1-phosphate  (cytosol)

7. PLIPA1E160, EC 3.1.1.32
   H2O + Phosphatidylethanolamine (dihexadecanoyl, n-C16:0) -> 2-Acyl-sn-glycero-3-phosphoethanolamine (n-C16:0) + H+ + Hexadecanoate (n-C16:0)  (cytosol)

8. Fatty acid oxidation (n-C16:0)
   ATP + 8 CoA + 7 FAD + 7 H2O + Hexadecanoate (n-C16:0) + 7 NAD+ -> 8 Acetyl-CoA + AMP + 7 FADH2 + 7 H+ + 7 NADH + Diphosphate  (cytosol)
   Genes: WP_093081902.1 and WP_093081920.1 and WP_093084715.1 and WP_093084717.1

9. PLIPA1E180, EC 3.1.1.32
   H2O + Phosphatidylethanolamine (dioctadecanoyl, n-C18:0) -> 2-Acyl-sn-glycero-3-phosphoethanolamine (n-C18:0) + H+ + Octadecanoate (n-C18:0)  (cytosol)

10. Fatty acid oxidation (octadecanoate)
   ATP + 9 CoA + 8 FAD + 8 H2O + 8 NAD+ + Octadecanoate (n-C18:0) -> 9 Acetyl-CoA + AMP + 8 FADH2 + 8 H+ + 8 NADH + Diphosphate  (cytosol)
   Genes: WP_093081902.1 and WP_093081920.1 and WP_093084715.1 and WP_093084717.1

11. FAS200
   3 H+ + Malonyl-CoA + 2 NADPH + Octadecanoate (n-C18:0) -> CO2 + CoA + H2O + 2 NADP+ + Arachidic acid  (cytosol)

Genes: WP_093082585.1, WP_093081902.1, WP_093081920.1, WP_093084715.1, WP_093084717.1, WP_093078973.1